EMBL GEMs Glycomyces arizonensis DSM 44726: Cofactor and Prosthetic Group Biosynthesis
Organism: Glycomyces arizonensis DSM 44726
91 reactions and 80 genes.
The model file names no subsystems; reactions are grouped by the subsystem or pathway that their identifiers have in BiGG, VMH, KEGG or MetaCyc, so a group may be only a fragment of its pathway.

1. 5'-deoxyadenosine nuclosidase
   5'-Deoxyadenosine + H2O → 5'-deoxyribose + Adenine  (cytosol)
   Genes: WP_026923480.1

2. 4-amino-4-deoxychorismate synthase, EC 2.6.1.85
   Chorismate + L-Glutamine → 4-amino-4-deoxychorismate + L-Glutamate  (cytosol)

3. 4-aminobenzoate synthase, EC 4.1.3.38
   4-amino-4-deoxychorismate → 4-Aminobenzoate + H+ + Pyruvate  (cytosol)
   Genes: WP_026924417.1

4. Dihydropteroate synthase, EC 2.5.1.15
   4-Aminobenzoate + 6-hydroxymethyl-dihydropterin pyrophosphate → Dihydropteroate + Diphosphate  (cytosol)
   Genes: WP_026922499.1 or WP_051393654.1

5. Dihydrofolate synthase, EC 6.3.2.17
   ATP + Dihydropteroate + L-Glutamate → ADP + 7,8-Dihydrofolate + H+ + Phosphate  (cytosol)
   Genes: WP_026922727.1

6. Dihydrofolate reductase, EC 1.5.1.3
   7,8-Dihydrofolate + H+ + Nicotinamide adenine dinucleotide phosphate - reduced ⇌ Nicotinamide adenine dinucleotide phosphate + 5,6,7,8-Tetrahydrofolate  (cytosol)
   Genes: WP_026924616.1

7. 1-deoxy-D-xylulose 5-phosphate synthase, EC 2.2.1.7
   Glyceraldehyde 3-phosphate + H+ + Pyruvate → CO2 + 1-deoxy-D-xylulose 5-phosphate  (cytosol)
   Genes: WP_035735478.1

8. 1-deoxy-D-xylulose reductoisomerase, EC 1.1.1.267
   1-deoxy-D-xylulose 5-phosphate + H+ + Nicotinamide adenine dinucleotide phosphate - reduced → 2-C-methyl-D-erythritol 4-phosphate + Nicotinamide adenine dinucleotide phosphate  (cytosol)
   Genes: WP_026924604.1

9. 2-C-methyl-D-erythritol 4-phosphate cytidylyltransferase, EC 2.7.7.60
   2-C-methyl-D-erythritol 4-phosphate + CTP + H+ → 4-(cytidine 5'-diphospho)-2-C-methyl-D-erythritol + Diphosphate  (cytosol)
   Genes: WP_084546614.1

10. 4-(cytidine 5'-diphospho)-2-C-methyl-D-erythritol kinase, EC 2.7.1.148
   4-(cytidine 5'-diphospho)-2-C-methyl-D-erythritol + ATP → 2-phospho-4-(cytidine 5'-diphospho)-2-C-methyl-D-erythritol + ADP + H+  (cytosol)
   Genes: WP_026925657.1

11. 2-C-methyl-D-erythritol 2,4-cyclodiphosphate synthase, EC 4.6.1.12
   2-phospho-4-(cytidine 5'-diphospho)-2-C-methyl-D-erythritol → 2-C-methyl-D-erythritol 2,4-cyclodiphosphate + CMP  (cytosol)
   Genes: WP_035738871.1

12. 2C-methyl-D-erythritol 2,4 cyclodiphosphate dehydratase
   2-C-methyl-D-erythritol 2,4-cyclodiphosphate + Nicotinamide adenine dinucleotide - reduced → 1-hydroxy-2-methyl-2-(E)-butenyl 4-diphosphate + H2O + Nicotinamide adenine dinucleotide  (cytosol)
   Genes: WP_026924606.1

13. 1-hydroxy-2-methyl-2-(E)-butenyl 4-diphosphate reductase (dmpp), EC 1.17.1.2
   H+ + 1-hydroxy-2-methyl-2-(E)-butenyl 4-diphosphate + Nicotinamide adenine dinucleotide - reduced → Dimethylallyl diphosphate + H2O + Nicotinamide adenine dinucleotide  (cytosol)
   Genes: WP_026923814.1 or WP_084546345.1

14. Dimethylallyltranstransferase, EC 2.5.1.1
   Dimethylallyl diphosphate + Isopentenyl diphosphate → Geranyl diphosphate + Diphosphate  (cytosol)
   Genes: WP_084546393.1

15. Geranyltranstransferase, EC 2.5.1.10
   Geranyl diphosphate + Isopentenyl diphosphate → Farnesyl diphosphate + Diphosphate  (cytosol)
   Genes: WP_026924884.1

16. Octaprenyl pyrophosphate synthase, EC 2.5.1.90
   Farnesyl diphosphate + 5 Isopentenyl diphosphate → All-trans-Octaprenyl diphosphate + 5 Diphosphate  (cytosol)
   Genes: WP_084546393.1

17. 1,4-dihydroxy-2-naphthoate octaprenyltransferase
   1,4-Dihydroxy-2-naphthoate + All-trans-Octaprenyl diphosphate → 2-Demethylmenaquinone 8 + CO2 + H+ + Diphosphate  (cytosol)

18. S-adenosylmethione:2-demethylmenaquinone methyltransferase
   2-Demethylmenaquinone 8 + S-Adenosyl-L-methionine → S-Adenosyl-L-homocysteine + H+ + Menaquinone 8  (cytosol)
   Genes: WP_051393181.1

19. 1-hydroxy-2-methyl-2-(E)-butenyl 4-diphosphate reductase (ipdp), EC 1.17.1.2
   H+ + 1-hydroxy-2-methyl-2-(E)-butenyl 4-diphosphate + Nicotinamide adenine dinucleotide - reduced → H2O + Isopentenyl diphosphate + Nicotinamide adenine dinucleotide  (cytosol)
   Genes: WP_026923814.1 or WP_084546345.1

20. Thiazole phosphate synthesis
   ATP + L-Cysteine + 1-deoxy-D-xylulose 5-phosphate + L-Tyrosine → 4-Methyl-5-(2-phosphoethyl)-thiazole + L-Alanine + AMP + CO2 + H+ + H2O + Diphosphate + 4-Hydroxy-benzyl alcohol  (cytosol)
   Genes: WP_026922436.1

21. Thiamine-phosphate diphosphorylase, EC 2.5.1.3
   2-Methyl-4-amino-5-hydroxymethylpyrimidine diphosphate + 4-Methyl-5-(2-phosphoethyl)-thiazole + H+ → Diphosphate + Thiamin monophosphate  (cytosol)
   Genes: WP_026922437.1 or WP_084546215.1

22. Thiamine-phosphate kinase, EC 2.7.4.16
   ATP + Thiamin monophosphate → ADP + Thiamine diphosphate  (cytosol)
   Genes: WP_026922384.1

23. Thiamin pyrophosphatase, EC 3.6.1.15
   H2O + Thiamine diphosphate → H+ + Phosphate + Thiamin monophosphate  (cytosol)
   Genes: WP_026922177.1

24. Acidphosphatase, EC 3.1.3.2
   2 H2O + Thiamine diphosphate → H+ + 2 Phosphate + Thiamin  (cytosol)

25. Alanine transaminase
   L-Alanine + Pyridoxal 5'-phosphate → Pyridoxamine 5'-phosphate + Pyruvate  (cytosol)

26. Hypothetical enyme, EC 3.1.3.74
   H2O + Pyridoxamine 5'-phosphate → Phosphate + Pyridoxamine  (cytosol)
   Genes: WP_026924259.1

27. Pyridoxamine kinase, EC 2.7.1.35
   ATP + Pyridoxamine → ADP + H+ + Pyridoxamine 5'-phosphate  (cytosol)

28. Pyridoxamine 5'-phosphate oxidase, EC 1.4.3.5
   H2O + O2 + Pyridoxamine 5'-phosphate → Hydrogen peroxide + Ammonium + Pyridoxal 5'-phosphate  (cytosol)
   Genes: WP_051393084.1

29. Gamma-glutamylcysteine synthetase, EC 6.3.2.2
   ATP + L-Cysteine + L-Glutamate → ADP + Gamma-L-Glutamyl-L-cysteine + H+ + Phosphate  (cytosol)
   Genes: WP_026924254.1

30. Glutathione synthetase, EC 6.3.2.3
   ATP + Gamma-L-Glutamyl-L-cysteine + Glycine → ADP + Reduced glutathione + H+ + Phosphate  (cytosol)

31. Glutamyl-tRNA synthetase, EC 6.1.1.24
   ATP + L-Glutamate + TRNA (Glu) → AMP + L-Glutamyl-tRNA(Glu) + Diphosphate  (cytosol)

32. Glutamyl-tRNA reductase, EC 1.2.1.70
   L-Glutamyl-tRNA(Glu) + H+ + Nicotinamide adenine dinucleotide phosphate - reduced → L-Glutamate 1-semialdehyde + Nicotinamide adenine dinucleotide phosphate + TRNA (Glu)  (cytosol)
   Genes: WP_026925370.1

33. Glutamate-1-semialdehyde aminotransferase, EC 5.4.3.8
   L-Glutamate 1-semialdehyde ⇌ 5-Amino-4-oxopentanoate  (cytosol)
   Genes: WP_026925467.1

34. Porphobilinogen synthase, EC 4.2.1.24
   2 5-Amino-4-oxopentanoate → H+ + 2 H2O + Porphobilinogen  (cytosol)
   Genes: WP_026925373.1

35. Hydroxymethylbilane synthase, EC 4.3.1.8
   H2O + 4 Porphobilinogen → Hydroxymethylbilane + 4 Ammonium  (cytosol)
   Genes: WP_026925371.1

36. Uroporphyrinogen-III synthase, EC 4.2.1.75
   Hydroxymethylbilane → H2O + Uroporphyrinogen III  (cytosol)
   Genes: WP_026925372.1

37. Uroporphyrinogen methyltransferase, EC 2.1.1.107
   2 S-Adenosyl-L-methionine + Uroporphyrinogen III → 2 S-Adenosyl-L-homocysteine + Dihydrosirohydrochlorin + H+  (cytosol)
   Genes: WP_084546295.1 or WP_084546330.1

38. Sirohydrochlorin dehydrogenase (NAD), EC 1.3.1.76
   Dihydrosirohydrochlorin + Nicotinamide adenine dinucleotide → H+ + Nicotinamide adenine dinucleotide - reduced + Sirohydrochlorin  (cytosol)
   Genes: WP_084546295.1 or WP_084546330.1

39. Sirohydrochlorin ferrochelatase, EC 4.99.1.4
   Fe2+ + Sirohydrochlorin → 3 H+ + Siroheme  (cytosol)
   Genes: WP_084546295.1 or WP_084546330.1

40. SHCHD3
   Dihydrosirohydrochlorin + Nicotinamide adenine dinucleotide → H+ + Nicotinamide adenine dinucleotide - reduced + Sirohydrochlorin 2  (cytosol)
   Genes: WP_084546295.1

41. Uroporphyrinogen decarboxylase (uroporphyrinogen III), EC 4.1.1.37
   4 H+ + Uroporphyrinogen III → 4 CO2 + Coproporphyrinogen III  (cytosol)
   Genes: WP_084546193.1

42. Coproporphyrinogen oxidase (O2 required), EC 1.3.3.3
   Coproporphyrinogen III + 2 H+ + O2 → 2 CO2 + 2 H2O + Protoporphyrinogen IX  (cytosol)
   Genes: WP_084546573.1

43. Protoporphyrinogen oxidase (aerobic), EC 1.3.3.4
   1.5 O2 + Protoporphyrinogen IX → 3 H2O + Protoporphyrin  (cytosol)
   Genes: WP_026922404.1 or WP_051392779.1

44. Ferrochelatase, EC 4.99.1.1
   Fe2+ + Protoporphyrin → 2 H+ + Protoheme  (cytosol)
   Genes: WP_026923116.1

45. O-Phospho-4-hydroxy-L-threonine:2-oxoglutarate aminotransferase, EC 2.6.1.52
   L-Glutamate + 2-Oxo-3-hydroxy-4-phosphobutanoate ⇌ 2-Oxoglutarate + O-Phospho-4-hydroxy-L-threonine  (cytosol)
   Genes: WP_084546429.1

46. 4-Hydroxy-L-threonine synthase, EC 4.2.3.1
   H2O + O-Phospho-4-hydroxy-L-threonine → 4-Hydroxy-L-threonine + Phosphate  (cytosol)
   Genes: WP_026922408.1

47. 4-Hydroxy-L-threonine kinase, EC 2.7.1
   4-Hydroxy-L-threonine + ATP → ADP + H+ + O-Phospho-4-hydroxy-L-threonine  (cytosol)

48. 4-amino-2-methyl-5-phosphomethylpyrimidine synthetase
   5-amino-1-(5-phospho-D-ribosyl)imidazole + H2O + Nicotinamide adenine dinucleotide → 4-Amino-2-methyl-5-phosphomethylpyrimidine + 2 Formate + 3 H+ + Nicotinamide adenine dinucleotide - reduced  (cytosol)
   Genes: WP_026922432.1

49. Phosphomethylpyrimidine kinase, EC 2.7.4.7
   4-Amino-2-methyl-5-phosphomethylpyrimidine + ATP → 2-Methyl-4-amino-5-hydroxymethylpyrimidine diphosphate + ADP  (cytosol)
   Genes: WP_084546215.1

50. 2-Methyl-4-amino-5-hydroxymethylpyrimidine diphosphatase
   2-Methyl-4-amino-5-hydroxymethylpyrimidine diphosphate + H2O → 4-Amino-2-methyl-5-phosphomethylpyrimidine + H+ + Phosphate  (cytosol)
   Genes: WP_026922177.1 or WP_084546910.1

51. 5-amino-6-(5-phosphoribosylamino)uracil reductase, EC 1.1.1.193
   5-Amino-6-(5'-phosphoribosylamino)uracil + H+ + Nicotinamide adenine dinucleotide phosphate - reduced → 5-Amino-6-(5'-phosphoribitylamino)uracil + Nicotinamide adenine dinucleotide phosphate  (cytosol)

52. Pyrimidine phosphatase, EC 3.1.3.-
   5-Amino-6-(5'-phosphoribitylamino)uracil + H2O → 4-(1-D-Ribitylamino)-5-aminouracil + Phosphate  (cytosol)

53. Riboflavin synthase, EC 2.5.1.78
   4-(1-D-Ribitylamino)-5-aminouracil + 3,4-dihydroxy-2-butanone 4-phosphate → 6,7-Dimethyl-8-(1-D-ribityl)lumazine + 2 H2O + Phosphate  (cytosol)
   Genes: WP_026923098.1 and WP_026923100.1

54. Riboflavin synthase, EC 2.5.1.9
   2 6,7-Dimethyl-8-(1-D-ribityl)lumazine → 4-(1-D-Ribitylamino)-5-aminouracil + Riboflavin  (cytosol)
   Genes: WP_026923098.1 and WP_026923100.1

55. Riboflavin kinase, EC 2.7.1.26
   ATP + Riboflavin → ADP + FMN + H+  (cytosol)
   Genes: WP_026923949.1 or WP_026924093.1

56. FMN adenylyltransferase, EC 2.7.7.2
   ATP + FMN + H+ → Flavin adenine dinucleotide oxidized + Diphosphate  (cytosol)
   Genes: WP_026924093.1

57. FMN reductase, EC 1.5.1.42
   FMN + H+ + Nicotinamide adenine dinucleotide - reduced → Reduced FMN + Nicotinamide adenine dinucleotide  (cytosol)
   Genes: WP_026923204.1 or WP_026923996.1 or WP_035735891.1

58. FMN reductase, EC 1.5.1.39
   FMN + H+ + Nicotinamide adenine dinucleotide phosphate - reduced → Reduced FMN + Nicotinamide adenine dinucleotide phosphate  (cytosol)
   Genes: WP_026923204.1 or WP_026923996.1

59. Aspartate 1-decarboxylase, EC 4.1.1.15
   L-Aspartate + H+ → Beta-Alanine + CO2  (cytosol)
   Genes: WP_026925651.1 or WP_051393299.1

60. Pantothenate synthase, EC 6.3.2.1
   Beta-Alanine + ATP + (R)-Pantoate → AMP + H+ + (R)-Pantothenate + Diphosphate  (cytosol)
   Genes: WP_026925650.1

61. Pantothenate kinase, EC 2.7.1.33
   ATP + (R)-Pantothenate → D-4'-Phosphopantothenate + ADP + H+  (cytosol)
   Genes: WP_026925655.1

62. Phosphopantothenate-cysteine ligase, EC 6.3.2.5
   D-4'-Phosphopantothenate + CTP + L-Cysteine → N-((R)-4-Phosphopantothenoyl)-L-cysteine + CMP + H+ + Diphosphate  (cytosol)
   Genes: WP_026923084.1

63. Phosphopantothenoylcysteine decarboxylase, EC 4.1.1.36
   N-((R)-4-Phosphopantothenoyl)-L-cysteine + H+ → CO2 + Pantetheine 4'-phosphate  (cytosol)
   Genes: WP_026923084.1

64. Pantetheine-phosphate adenylyltransferase, EC 2.7.7.3
   ATP + H+ + Pantetheine 4'-phosphate → Dephospho-CoA + Diphosphate  (cytosol)
   Genes: WP_084546210.1

65. Dephospho-CoA kinase, EC 2.7.1.24
   ATP + Dephospho-CoA → ADP + Coenzyme A + H+  (cytosol)
   Genes: WP_026923815.1

66. L-aspartate oxidase, EC 1.5.99
   L-Aspartate + Fumarate → H+ + Iminoaspartate + Succinate  (cytosol)
   Genes: WP_026925653.1

67. Quinolinate synthase, EC 2.5.1.72
   Dihydroxyacetone phosphate + Iminoaspartate → 2 H2O + Phosphate + Quinolinate  (cytosol)
   Genes: WP_026922286.1

68. Nicotinate-nucleotide diphosphorylase (carboxylating), EC 2.4.2.19
   2 H+ + 5-Phospho-alpha-D-ribose 1-diphosphate + Quinolinate → CO2 + Nicotinate D-ribonucleotide + Diphosphate  (cytosol)
   Genes: WP_026925654.1

69. Biotin synthase, EC 2.8.1.6
   Dethiobiotin + 2 Sulfur ⇌ Biotin + Hydrogen sulfide  (cytosol)
   Genes: WP_026923820.1

70. 3,4-Dihydroxy-2-butanone-4-phosphate synthase, EC 4.1.99.12
   D-Ribulose 5-phosphate → 3,4-dihydroxy-2-butanone 4-phosphate + Formate + H+  (cytosol)

71. Erythrose 4-phosphate dehydrogenase, EC 1.2.1.72
   D-Erythrose 4-phosphate + H2O + Nicotinamide adenine dinucleotide ⇌ 4-Phospho-D-erythronate + 2 H+ + Nicotinamide adenine dinucleotide - reduced  (cytosol)

72. Erythronate 4-phosphate (4per) dehydrogenase, EC 1.1.1.290
   4-Phospho-D-erythronate + Nicotinamide adenine dinucleotide ⇌ H+ + Nicotinamide adenine dinucleotide - reduced + 2-Oxo-3-hydroxy-4-phosphobutanoate  (cytosol)

73. GTP cyclohydrolase I, EC 3.5.4.16
   GTP + H2O → 2-Amino-4-hydroxy-6-(erythro-1,2,3-trihydroxypropyl)dihydropteridine triphosphate + Formate + H+  (cytosol)
   Genes: WP_026925447.1 or WP_035737902.1

74. Dihydroneopterin triphosphate pyrophosphatase, EC 3.6.1.67
   2-Amino-4-hydroxy-6-(erythro-1,2,3-trihydroxypropyl)dihydropteridine triphosphate + H2O → Dihydroneopterin monophosphate + H+ + Diphosphate  (cytosol)
   Genes: WP_026922603.1 or WP_051393227.1 or WP_051393488.1 or WP_084546543.1 or WP_084546726.1

75. Dihydroneopterin monophosphate dephosphorylase, EC 3.6.1.-
   Dihydroneopterin monophosphate + H2O → Dihydroneopterin + Phosphate  (cytosol)
   Genes: WP_051393227.1 or WP_051393646.1

76. Dihydroneopterin aldolase reversible, EC 4.1.2.25
   Dihydroneopterin ⇌ 6-hydroxymethyl dihydropterin + Glycolaldehyde  (cytosol)
   Genes: WP_026925383.1

77. 6-hydroxymethyl-dihydropterin pyrophosphokinase, EC 2.7.6.3
   6-hydroxymethyl dihydropterin + ATP → 6-hydroxymethyl-dihydropterin pyrophosphate + AMP + H+  (cytosol)

78. GTP diphosphokinase, EC 2.7.6.5
   ATP + GTP → AMP + Guanosine 3'-diphosphate 5'-triphosphate + H+  (cytosol)
   Genes: WP_084546523.1

79. Guanosine 3'-diphosphate 5'-triphosphate 3'-diphosphatase, EC 3.1.7.2
   Guanosine 3'-diphosphate 5'-triphosphate + H2O → GTP + Diphosphate  (cytosol)
   Genes: WP_026922485.1

80. Guanosine-5'-triphosphate,3'-diphosphate diphosphatase, EC 3.6.1.40
   Guanosine 3'-diphosphate 5'-triphosphate + H2O → H+ + Phosphate + Guanosine 3',5'-bis(diphosphate)  (cytosol)
   Genes: WP_035735937.1

81. Guanosine-3',5'-bis(diphosphate) 3'-diphosphatase, EC 3.1.7.2
   H2O + Guanosine 3',5'-bis(diphosphate) → GDP + Diphosphate  (cytosol)
   Genes: WP_026922485.1

82. Hydroxyethylthiazole kinase, EC 2.7.1.50
   4-Methyl-5-(2-hydroxyethyl)-thiazole + ATP → 4-Methyl-5-(2-phosphoethyl)-thiazole + ADP + H+  (cytosol)

83. Hydroxymethylpyrimidine kinase (ATP), EC 2.7.1.49
   4-Amino-5-hydroxymethyl-2-methylpyrimidine + ATP → 4-Amino-2-methyl-5-phosphomethylpyrimidine + ADP + H+  (cytosol)
   Genes: WP_084546215.1

84. 3-methyl-2-oxobutanoate hydroxymethyltransferase, EC 2.1.2.11
   3-Methyl-2-oxobutanoate + H2O + 5,10-Methylenetetrahydrofolate → 2-Dehydropantoate + 5,6,7,8-Tetrahydrofolate  (cytosol)
   Genes: WP_026922270.1

85. 2-dehydropantoate 2-reductase, EC 1.1.1.169
   2-Dehydropantoate + H+ + Nicotinamide adenine dinucleotide phosphate - reduced → Nicotinamide adenine dinucleotide phosphate + (R)-Pantoate  (cytosol)
   Genes: WP_026923991.1

86. NAD diphosphatase, EC 3.6.1.9
   H2O + Nicotinamide adenine dinucleotide → AMP + 2 H+ + NMN  (cytosol)
   Genes: WP_035738630.1 or WP_051392953.1

87. Nicotinamide-nucleotide adenylyltransferase, EC 2.7.7.18
   ATP + H+ + NMN → Nicotinamide adenine dinucleotide + Diphosphate  (cytosol)
   Genes: WP_026922603.1 or WP_051393272.1

88. NAD kinase, EC 2.7.1.23
   ATP + Nicotinamide adenine dinucleotide → ADP + H+ + Nicotinamide adenine dinucleotide phosphate  (cytosol)
   Genes: WP_051393245.1

89. NAD nucleosidase, EC 3.5.1.-
   H2O + Nicotinamide adenine dinucleotide → ADPribose + H+ + Nicotinamide  (cytosol)

90. Nicotinamidase, EC 3.5.1.19
   H2O + Nicotinamide → Nicotinate + Ammonium  (cytosol)
   Genes: WP_026923902.1 or WP_026924882.1

91. NAD synthase (nh3), EC 6.3.1.5
   ATP + Deamino-NAD+ + Ammonium → AMP + H+ + Nicotinamide adenine dinucleotide + Diphosphate  (cytosol)
   Genes: WP_026922271.1

Genes: WP_026922177.1, WP_084546910.1, WP_026922408.1, WP_026923480.1, WP_026924417.1, WP_051393181.1, WP_026922432.1, WP_026925651.1, WP_051393299.1, WP_026925653.1, WP_026923820.1, WP_026925657.1, WP_084546573.1, WP_026924616.1, WP_026922727.1, WP_026925383.1, WP_026922499.1, WP_051393654.1, WP_084546393.1, WP_026923814.1, WP_084546345.1, WP_051393227.1, WP_051393646.1, WP_026922603.1, WP_051393488.1, WP_084546543.1, WP_084546726.1, WP_026923815.1, WP_026923991.1, WP_026924604.1, WP_035735478.1, WP_026923116.1, WP_026924093.1, WP_026923204.1, WP_026923996.1, WP_035735891.1, WP_026925467.1, WP_026922485.1, WP_026924254.1, WP_026925370.1, WP_026924884.1, WP_026925447.1, WP_035737902.1, WP_035735937.1, WP_084546523.1, WP_026925371.1, WP_084546215.1, WP_026924259.1, WP_026924606.1, WP_035738871.1, WP_084546614.1, WP_026922270.1, WP_035738630.1, WP_051392953.1, WP_051393245.1, WP_026922271.1, WP_051393272.1, WP_026923902.1, WP_026924882.1, WP_026925654.1, WP_084546429.1, WP_026925650.1, WP_026925655.1, WP_026925373.1, WP_026923084.1, WP_026922404.1, WP_051392779.1, WP_084546210.1, WP_051393084.1, WP_026922286.1, WP_026923949.1, WP_026923098.1, WP_026923100.1, WP_084546295.1, WP_084546330.1, WP_026922436.1, WP_026922384.1, WP_026922437.1, WP_026925372.1, WP_084546193.1